MapMan bin: Protein biosynthesis > translation elongation > eEF2 mRNA-translocation factor activity > regulatory eEF2 diphthamide-modification > diphthine methyl ester synthase (DPH5)
Species: Carpinus fangiana
Database: MapMan bin assignment (PLAZA 5.0)
Identifier: 17.5.2.2.5
Parent bin: Protein biosynthesis > translation elongation > eEF2 mRNA-translocation factor activity > regulatory eEF2 diphthamide-modification

Genes assigned to this bin (1):
- Cfa006669
